# Histidine metabolism - Corynebacterium camporealensis
KEGG pathway ccj00340
Organism: Corynebacterium camporealensis (Prokaryotes > Bacteria > Actinomycetota > Corynebacterium)
The steps and any description are KEGG's general ones. This genome's genes are matched to them by orthology.
Class: Metabolism > Amino acid metabolism

[Histidine biosynthesis, PRPP => histidine (module M00026, complete in this genome)]
1) 5-Phospho-alpha-D-ribose 1-diphosphate <=> 1-(5-Phospho-D-ribosyl)-ATP. 1-(5-Phospho-D-ribosyl)-ATP + Diphosphate <=> ATP + 5-Phospho-alpha-D-ribose 1-diphosphate (R01071, EC 2.4.2.17). Catalysed by ATP phosphoribosyltransferase: hisG (UL81_06050).
2) 1-(5-Phospho-D-ribosyl)-ATP => Phosphoribosyl-AMP. 1-(5-Phospho-D-ribosyl)-ATP + H2O <=> Phosphoribosyl-AMP + Diphosphate (R04035, EC 3.6.1.31). Catalysed by phosphoribosyl-ATP pyrophosphohydrolase: UL81_06055.
3) Phosphoribosyl-AMP => 5-(5-Phospho-D-ribosylaminoformimino)-1-(5-phosphoribosyl)-imidazole-4-carboxamide. Phosphoribosyl-AMP + H2O <=> 5-(5-Phospho-D-ribosylaminoformimino)-1-(5-phosphoribosyl)-imidazole-4-carboxamide (R04037, EC 3.5.4.19). Catalysed by phosphoribosyl-AMP cyclohydrolase: UL81_07565.
4) 5-(5-Phospho-D-ribosylaminoformimino)-1-(5-phosphoribosyl)-imidazole-4-carboxamide <=> N-(5'-Phospho-D-1'-ribulosylformimino)-5-amino-1-(5''-phospho-D-ribosyl)-4-imidazolecarboxamide (R04640, EC 5.3.1.16). Catalysed by phosphoribosyl isomerase A: hisA (UL81_07580).
5) N-(5'-Phospho-D-1'-ribulosylformimino)-5-amino-1-(5''-phospho-D-ribosyl)-4-imidazolecarboxamide => D-erythro-1-(Imidazol-4-yl)glycerol 3-phosphate. N-(5'-Phospho-D-1'-ribulosylformimino)-5-amino-1-(5''-phospho-D-ribosyl)-4-imidazolecarboxamide + L-Glutamine <=> D-erythro-1-(Imidazol-4-yl)glycerol 3-phosphate + 1-(5'-Phosphoribosyl)-5-amino-4-imidazolecarboxamide + L-Glutamate (R04558, EC 4.3.2.10). Catalysed by imidazole glycerol-phosphate synthase subunit HisF: hisF (UL81_07570); imidazole glycerol-phosphate synthase subunit HisH: hisH (UL81_07585).
6) D-erythro-1-(Imidazol-4-yl)glycerol 3-phosphate => 3-(Imidazol-4-yl)-2-oxopropyl phosphate. D-erythro-1-(Imidazol-4-yl)glycerol 3-phosphate <=> 3-(Imidazol-4-yl)-2-oxopropyl phosphate + H2O (R03457, EC 4.2.1.19). Catalysed by imidazoleglycerol-phosphate dehydratase: hisB (UL81_07600).
7) 3-(Imidazol-4-yl)-2-oxopropyl phosphate <=> L-Histidinol phosphate. L-Histidinol phosphate + 2-Oxoglutarate <=> 3-(Imidazol-4-yl)-2-oxopropyl phosphate + L-Glutamate (R03243, EC 2.6.1.9). Catalysed by histidinol-phosphate aminotransferase: pat (UL81_00660), hisC (UL81_07605).
8) L-Histidinol phosphate => L-Histidinol. L-Histidinol phosphate + H2O <=> L-Histidinol + Orthophosphate (R03013, EC 3.1.3.15). Catalysed by histidinol-phosphatase: hisN (UL81_03360).
9) L-Histidinol => L-Histidinal. L-Histidinol + NAD+ <=> L-Histidinal + NADH + H+ (R03012, EC 1.1.1.23). Catalysed by histidinol dehydrogenase: hisD (UL81_07610).
10) L-Histidinal => L-Histidine. L-Histidinal + H2O + NAD+ <=> L-Histidine + NADH + H+ (R01163, EC 1.1.1.23). Catalysed by histidinol dehydrogenase: hisD.

[Histidine degradation, histidine => N-formiminoglutamate => glutamate (module M00045, complete in this genome)]
1) L-Histidine => Urocanate. L-Histidine <=> Urocanate + Ammonia (R01168, EC 4.3.1.3). Catalysed by histidine ammonia-lyase: hutH (UL81_04725).
2) Urocanate => 4-Imidazolone-5-propanoate. 4-Imidazolone-5-propanoate <=> Urocanate + H2O (R02914, EC 4.2.1.49). Catalysed by urocanate hydratase: hutU (UL81_04735).
3) 4-Imidazolone-5-propanoate => N-Formimino-L-glutamate. 4-Imidazolone-5-propanoate + H2O <=> N-Formimino-L-glutamate (R02288, EC 3.5.2.7). Catalysed by imidazolonepropionase: hutI (UL81_04740).
4) N-Formimino-L-glutamate => N-Formyl-L-glutamate. Reaction R02286. No gene is listed for this step.
5) N-Formyl-L-glutamate => L-Glutamate. Reaction R00525. No gene is listed for this step.
- Alternative to steps 4-5: N-Formimino-L-glutamate => L-Glutamate. N-Formimino-L-glutamate + H2O <=> L-Glutamate + Formamide (R02285, EC 3.5.3.8). Catalysed by formiminoglutamase: hutG (UL81_04700).

[Modules complete in this genome]
- Histidine biosynthesis, PRPP => histidine (M00026)
- Histidine degradation, histidine => N-formiminoglutamate => glutamate (M00045)
